DTDP-L-rhamnose biosynthesis in Liquorilactobacillus nagelii

Class: Carbohydrate biosynthesis. Proteins placed by automatic annotation (unreviewed entries).

Member: dTDP-4-dehydrorhamnose 3,5-epimerase (EC 5.1.3.13). Genes: BSQ50_00365 (A0A3Q8CB06), BSQ50_04765 (A0A3Q8CEX7)
  dTDP-4-dehydro-6-deoxy-alpha-D-glucose = dTDP-4-dehydro-beta-L-rhamnose [RHEA:16969]
Other members. Genes: BSQ50_00375 (A0A3S6QT35), BSQ50_04775 (A0A3S6QUU1)
